Organism: Prunus persica
Source: PlantRegMap (part 2 of 3)
Method: promoter scan with the factor's binding motif, no further support

Genes with the motif in their promoter, continued:
Prupe.2G262800, Prupe.2G263400, Prupe.2G263600, Prupe.2G264200, Prupe.2G264700, Prupe.2G265200, Prupe.2G265300, Prupe.2G266800, Prupe.2G267000, Prupe.2G267800, Prupe.2G267900, Prupe.2G268000, Prupe.2G268500, Prupe.2G268800, Prupe.2G268900, Prupe.2G269700, Prupe.2G270000, Prupe.2G271800, Prupe.2G271900, Prupe.2G272500, Prupe.2G273000, Prupe.2G273400, Prupe.2G273700, Prupe.2G273800, Prupe.2G275900,
Prupe.2G276000, Prupe.2G277200, Prupe.2G277400, Prupe.2G277800, Prupe.2G280000, Prupe.2G280600, Prupe.2G280700, Prupe.2G280800, Prupe.2G280900, Prupe.2G281000, Prupe.2G281400, Prupe.2G281500, Prupe.2G281700, Prupe.2G282400, Prupe.2G282600, Prupe.2G283000, Prupe.2G283500, Prupe.2G283600, Prupe.2G283800, Prupe.2G284400, Prupe.2G285800, Prupe.2G286300, Prupe.2G286900, Prupe.2G287100, Prupe.2G287200,
Prupe.2G287600, Prupe.2G287900, Prupe.2G288000, Prupe.2G288500, Prupe.2G288800, Prupe.2G289000, Prupe.2G290300, Prupe.2G291800, Prupe.2G292000, Prupe.2G292400, Prupe.2G292500, Prupe.2G292700, Prupe.2G293000, Prupe.2G293200, Prupe.2G293300, Prupe.2G293600, Prupe.2G293800, Prupe.2G294100, Prupe.2G294500, Prupe.2G294800, Prupe.2G295800, Prupe.2G296200, Prupe.2G296700, Prupe.2G296900, Prupe.2G297400,
Prupe.2G297500, Prupe.2G297900, Prupe.2G298500, Prupe.2G299600, Prupe.2G299700, Prupe.2G299800, Prupe.2G300100, Prupe.2G300900, Prupe.2G301000, Prupe.2G301200, Prupe.2G301300, Prupe.2G303000, Prupe.2G303300, Prupe.2G303900, Prupe.2G304300, Prupe.2G305400, Prupe.2G305500, Prupe.2G305700, Prupe.2G306000, Prupe.2G306200, Prupe.2G306300, Prupe.2G306800, Prupe.2G307000, Prupe.2G307200, Prupe.2G308100,
Prupe.2G308300, Prupe.2G308400, Prupe.2G308600, Prupe.2G308700, Prupe.2G308800, Prupe.2G309000, Prupe.2G309500, Prupe.2G309600, Prupe.2G309900, Prupe.2G310400, Prupe.2G311100, Prupe.2G312400, Prupe.2G312600, Prupe.2G312700, Prupe.2G312800, Prupe.2G314000, Prupe.2G314100, Prupe.2G314300, Prupe.2G314500, Prupe.2G315000, Prupe.2G315700, Prupe.2G316200, Prupe.2G316500, Prupe.2G317100, Prupe.2G317500,
Prupe.2G317600, Prupe.2G318000, Prupe.2G318400, Prupe.2G319500, Prupe.2G320300, Prupe.2G320400, Prupe.2G322100, Prupe.2G322200, Prupe.2G322400, Prupe.2G322700, Prupe.2G323400, Prupe.2G323600, Prupe.2G324100, Prupe.2G324600, Prupe.2G324700, Prupe.2G325100, Prupe.2G325300, Prupe.2G325600, Prupe.2G326700, Prupe.2G327000, Prupe.2G327500, Prupe.2G327600, Prupe.2G327700, Prupe.2G327800, Prupe.2G327900,
Prupe.2G328000, Prupe.2G328200, Prupe.2G328500, Prupe.2G328700, Prupe.2G329000, Prupe.2G329300, Prupe.2G329600, Prupe.2G329700, Prupe.3G000300, Prupe.3G001300, Prupe.3G001400, Prupe.3G001500, Prupe.3G002600, Prupe.3G003200, Prupe.3G003800, Prupe.3G004400, Prupe.3G005700, Prupe.3G005900, Prupe.3G007400, Prupe.3G007600, Prupe.3G008200, Prupe.3G009000, Prupe.3G009100, Prupe.3G010800, Prupe.3G012300,
Prupe.3G013700, Prupe.3G013800, Prupe.3G013900, Prupe.3G014900, Prupe.3G015200, Prupe.3G015400, Prupe.3G015900, Prupe.3G016400, Prupe.3G016800, Prupe.3G017000, Prupe.3G017200, Prupe.3G018100, Prupe.3G018500, Prupe.3G019600, Prupe.3G019700, Prupe.3G020100, Prupe.3G020200, Prupe.3G020800, Prupe.3G021400, Prupe.3G021500, Prupe.3G023200, Prupe.3G025300, Prupe.3G025400, Prupe.3G025900, Prupe.3G027000,
Prupe.3G027900, Prupe.3G028200, Prupe.3G028600, Prupe.3G029200, Prupe.3G029700, Prupe.3G030000, Prupe.3G030500, Prupe.3G030600, Prupe.3G031300, Prupe.3G031400, Prupe.3G031600, Prupe.3G031700, Prupe.3G032300, Prupe.3G032700, Prupe.3G033000, Prupe.3G033400, Prupe.3G033600, Prupe.3G034900, Prupe.3G035000, Prupe.3G038400, Prupe.3G038800, Prupe.3G040200, Prupe.3G040600, Prupe.3G041600, Prupe.3G041900,
Prupe.3G042100, Prupe.3G042900, Prupe.3G043200, Prupe.3G044000, Prupe.3G044100, Prupe.3G044600, Prupe.3G045000, Prupe.3G045100, Prupe.3G045200, Prupe.3G045400, Prupe.3G046600, Prupe.3G047200, Prupe.3G047500, Prupe.3G048700, Prupe.3G048800, Prupe.3G049100, Prupe.3G049300, Prupe.3G050200, Prupe.3G051500, Prupe.3G052000, Prupe.3G052300, Prupe.3G052600, Prupe.3G052700, Prupe.3G053000, Prupe.3G053500,
Prupe.3G054100, Prupe.3G054200, Prupe.3G054600, Prupe.3G054700, Prupe.3G055300, Prupe.3G055500, Prupe.3G056700, Prupe.3G056800, Prupe.3G057300, Prupe.3G057400, Prupe.3G057600, Prupe.3G057700, Prupe.3G058000, Prupe.3G058300, Prupe.3G058400, Prupe.3G059000, Prupe.3G059900, Prupe.3G060100, Prupe.3G060200, Prupe.3G061000, Prupe.3G061800, Prupe.3G062000, Prupe.3G062900, Prupe.3G063000, Prupe.3G064200,
Prupe.3G065200, Prupe.3G065700, Prupe.3G065800, Prupe.3G065900, Prupe.3G066300, Prupe.3G066400, Prupe.3G066500, Prupe.3G066700, Prupe.3G067100, Prupe.3G067200, Prupe.3G067500, Prupe.3G067800, Prupe.3G067900, Prupe.3G068000, Prupe.3G068200, Prupe.3G068600, Prupe.3G068800, Prupe.3G068900, Prupe.3G069000, Prupe.3G069100, Prupe.3G069400, Prupe.3G069900, Prupe.3G070100, Prupe.3G070300, Prupe.3G070500,
Prupe.3G071400, Prupe.3G071900, Prupe.3G072500, Prupe.3G072600, Prupe.3G073200, Prupe.3G074500, Prupe.3G075000, Prupe.3G075100, Prupe.3G075400, Prupe.3G076100, Prupe.3G077600, Prupe.3G077700, Prupe.3G078000, Prupe.3G078200, Prupe.3G078600, Prupe.3G080100, Prupe.3G081000, Prupe.3G082100, Prupe.3G083700, Prupe.3G084200, Prupe.3G084600, Prupe.3G084800, Prupe.3G084900, Prupe.3G085000, Prupe.3G085100,
Prupe.3G085300, Prupe.3G085500, Prupe.3G085600, Prupe.3G085900, Prupe.3G086200, Prupe.3G086700, Prupe.3G087400, Prupe.3G087700, Prupe.3G087900, Prupe.3G088100, Prupe.3G088700, Prupe.3G089000, Prupe.3G089200, Prupe.3G089400, Prupe.3G089800, Prupe.3G089900, Prupe.3G090500, Prupe.3G090600, Prupe.3G090900, Prupe.3G091000, Prupe.3G092300, Prupe.3G092500, Prupe.3G094100, Prupe.3G094200, Prupe.3G095200,
Prupe.3G096400, Prupe.3G096600, Prupe.3G096700, Prupe.3G097100, Prupe.3G097700, Prupe.3G098500, Prupe.3G098900, Prupe.3G099200, Prupe.3G099700, Prupe.3G100000, Prupe.3G100200, Prupe.3G100400, Prupe.3G100700, Prupe.3G101700, Prupe.3G103000, Prupe.3G103200, Prupe.3G103500, Prupe.3G103700, Prupe.3G105100, Prupe.3G105200, Prupe.3G107400, Prupe.3G107800, Prupe.3G107900, Prupe.3G108200, Prupe.3G109100,
Prupe.3G110900, Prupe.3G111100, Prupe.3G112000, Prupe.3G112800, Prupe.3G113300, Prupe.3G113600, Prupe.3G114500, Prupe.3G115100, Prupe.3G116000, Prupe.3G116200, Prupe.3G117100, Prupe.3G117900, Prupe.3G118300, Prupe.3G118800, Prupe.3G119700, Prupe.3G121400, Prupe.3G121700, Prupe.3G122300, Prupe.3G122800, Prupe.3G123300, Prupe.3G124000, Prupe.3G127000, Prupe.3G127200, Prupe.3G127300, Prupe.3G127600,
Prupe.3G129300, Prupe.3G129500, Prupe.3G129700, Prupe.3G129900, Prupe.3G132400, Prupe.3G133400, Prupe.3G133500, Prupe.3G134200, Prupe.3G134900, Prupe.3G136100, Prupe.3G137200, Prupe.3G138400, Prupe.3G138700, Prupe.3G140100, Prupe.3G142900, Prupe.3G143000, Prupe.3G143700, Prupe.3G144700, Prupe.3G144900, Prupe.3G146100, Prupe.3G146700, Prupe.3G148000, Prupe.3G148700, Prupe.3G149100, Prupe.3G149200,
Prupe.3G150200, Prupe.3G152000, Prupe.3G152500, Prupe.3G155300, Prupe.3G155500, Prupe.3G155700, Prupe.3G156000, Prupe.3G157100, Prupe.3G157800, Prupe.3G158400, Prupe.3G159100, Prupe.3G159500, Prupe.3G159600, Prupe.3G159900, Prupe.3G160600, Prupe.3G160800, Prupe.3G161300, Prupe.3G161500, Prupe.3G162200, Prupe.3G162300, Prupe.3G163300, Prupe.3G163800, Prupe.3G164600, Prupe.3G164900, Prupe.3G165100,
Prupe.3G165200, Prupe.3G165400, Prupe.3G165900, Prupe.3G166000, Prupe.3G166900, Prupe.3G167000, Prupe.3G167900, Prupe.3G168500, Prupe.3G168600, Prupe.3G168900, Prupe.3G170000, Prupe.3G170100, Prupe.3G170200, Prupe.3G170500, Prupe.3G171700, Prupe.3G171800, Prupe.3G172100, Prupe.3G172500, Prupe.3G173200, Prupe.3G173300, Prupe.3G173600, Prupe.3G174400, Prupe.3G174600, Prupe.3G175300, Prupe.3G175400,
Prupe.3G175600, Prupe.3G175700, Prupe.3G175900, Prupe.3G176200, Prupe.3G176500, Prupe.3G178100, Prupe.3G178400, Prupe.3G178700, Prupe.3G179900, Prupe.3G180100, Prupe.3G180600, Prupe.3G180700, Prupe.3G181100, Prupe.3G181800, Prupe.3G182100, Prupe.3G182900, Prupe.3G184100, Prupe.3G184300, Prupe.3G184700, Prupe.3G185400, Prupe.3G185700, Prupe.3G186000, Prupe.3G186900, Prupe.3G188100, Prupe.3G188900,
Prupe.3G189500, Prupe.3G189600, Prupe.3G189700, Prupe.3G191700, Prupe.3G192300, Prupe.3G193200, Prupe.3G194900, Prupe.3G195100, Prupe.3G196300, Prupe.3G196800, Prupe.3G198100, Prupe.3G198700, Prupe.3G198800, Prupe.3G200400, Prupe.3G200500, Prupe.3G200700, Prupe.3G201900, Prupe.3G202300, Prupe.3G204400, Prupe.3G204500, Prupe.3G205600, Prupe.3G205800, Prupe.3G206100, Prupe.3G206200, Prupe.3G206600,
Prupe.3G208200, Prupe.3G208300, Prupe.3G208600, Prupe.3G209500, Prupe.3G210000, Prupe.3G210500, Prupe.3G211200, Prupe.3G211700, Prupe.3G211800, Prupe.3G211900, Prupe.3G213100, Prupe.3G213900, Prupe.3G214000, Prupe.3G214500, Prupe.3G215400, Prupe.3G215600, Prupe.3G215800, Prupe.3G216800, Prupe.3G217100, Prupe.3G218000, Prupe.3G218300, Prupe.3G218400, Prupe.3G218600, Prupe.3G218900, Prupe.3G219600,
Prupe.3G220200, Prupe.3G220300, Prupe.3G221700, Prupe.3G222100, Prupe.3G222900, Prupe.3G223100, Prupe.3G223500, Prupe.3G226700, Prupe.3G227100, Prupe.3G228300, Prupe.3G228800, Prupe.3G228900, Prupe.3G229300, Prupe.3G229900, Prupe.3G230200, Prupe.3G230300, Prupe.3G230500, Prupe.3G231600, Prupe.3G231800, Prupe.3G231900, Prupe.3G232000, Prupe.3G232600, Prupe.3G233500, Prupe.3G234500, Prupe.3G235200,
Prupe.3G235800, Prupe.3G235900, Prupe.3G236100, Prupe.3G236200, Prupe.3G237000, Prupe.3G237400, Prupe.3G237500, Prupe.3G239500, Prupe.3G239900, Prupe.3G240000, Prupe.3G240200, Prupe.3G240500, Prupe.3G241700, Prupe.3G242100, Prupe.3G242900, Prupe.3G245800, Prupe.3G246100, Prupe.3G246500, Prupe.3G246800, Prupe.3G247400, Prupe.3G248500, Prupe.3G249000, Prupe.3G249700, Prupe.3G250100, Prupe.3G250500,
Prupe.3G251100, Prupe.3G251200, Prupe.3G251700, Prupe.3G252000, Prupe.3G252200, Prupe.3G252300, Prupe.3G253300, Prupe.3G253700, Prupe.3G253900, Prupe.3G254100, Prupe.3G254200, Prupe.3G254300, Prupe.3G254500, Prupe.3G255000, Prupe.3G255200, Prupe.3G255400, Prupe.3G256000, Prupe.3G256100, Prupe.3G257600, Prupe.3G258700, Prupe.3G259000, Prupe.3G259100, Prupe.3G259200, Prupe.3G259400, Prupe.3G259500,
Prupe.3G260100, Prupe.3G260800, Prupe.3G260900, Prupe.3G261000, Prupe.3G261600, Prupe.3G263100, Prupe.3G263300, Prupe.3G264400, Prupe.3G265000, Prupe.3G265700, Prupe.3G265900, Prupe.3G266500, Prupe.3G266800, Prupe.3G266900, Prupe.3G268400, Prupe.3G269600, Prupe.3G269700, Prupe.3G270000, Prupe.3G270900, Prupe.3G271000, Prupe.3G271300, Prupe.3G271800, Prupe.3G272000, Prupe.3G272100, Prupe.3G273300,
Prupe.3G275200, Prupe.3G275300, Prupe.3G275800, Prupe.3G278300, Prupe.3G278400, Prupe.3G279000, Prupe.3G279200, Prupe.3G280300, Prupe.3G280800, Prupe.3G282200, Prupe.3G282400, Prupe.3G283900, Prupe.3G284200, Prupe.3G284600, Prupe.3G285400, Prupe.3G285900, Prupe.3G286400, Prupe.3G286600, Prupe.3G288100, Prupe.3G290000, Prupe.3G290100, Prupe.3G290500, Prupe.3G292800, Prupe.3G293100, Prupe.3G294400,
Prupe.3G294700, Prupe.3G296100, Prupe.3G296800, Prupe.3G297400, Prupe.3G299300, Prupe.3G299700, Prupe.3G300900, Prupe.3G301300, Prupe.3G301400, Prupe.3G302600, Prupe.3G303900, Prupe.3G304000, Prupe.3G304100, Prupe.3G304800, Prupe.3G305100, Prupe.3G305300, Prupe.3G305400, Prupe.3G305600, Prupe.3G306200, Prupe.3G307300, Prupe.3G307800, Prupe.3G308000, Prupe.3G308600, Prupe.3G309000, Prupe.3G310100,
Prupe.3G310200, Prupe.3G310300, Prupe.3G310400, Prupe.3G311000, Prupe.3G312100, Prupe.3G312600, Prupe.3G312900, Prupe.3G314900, Prupe.3G315000, Prupe.3G315500, Prupe.3G315800, Prupe.4G000100, Prupe.4G000400, Prupe.4G000800, Prupe.4G001000, Prupe.4G001500, Prupe.4G001700, Prupe.4G002200, Prupe.4G003000, Prupe.4G003100, Prupe.4G003500, Prupe.4G004500, Prupe.4G004700, Prupe.4G006200, Prupe.4G006300,
Prupe.4G006500, Prupe.4G007100, Prupe.4G008600, Prupe.4G008900, Prupe.4G009200, Prupe.4G009400, Prupe.4G009700, Prupe.4G010300, Prupe.4G010800, Prupe.4G011000, Prupe.4G011800, Prupe.4G012000, Prupe.4G012300, Prupe.4G013100, Prupe.4G013600, Prupe.4G013800, Prupe.4G014300, Prupe.4G016700, Prupe.4G017500, Prupe.4G017600, Prupe.4G018000, Prupe.4G019300, Prupe.4G021600, Prupe.4G022900, Prupe.4G023400,
Prupe.4G024000, Prupe.4G024500, Prupe.4G024900, Prupe.4G025500, Prupe.4G025900, Prupe.4G026000, Prupe.4G026300, Prupe.4G027500, Prupe.4G027600, Prupe.4G027700, Prupe.4G027900, Prupe.4G028500, Prupe.4G028700, Prupe.4G029100, Prupe.4G029500, Prupe.4G031800, Prupe.4G035200, Prupe.4G035300, Prupe.4G035500, Prupe.4G035700, Prupe.4G036400, Prupe.4G037600, Prupe.4G038000, Prupe.4G038300, Prupe.4G039300,
Prupe.4G039400, Prupe.4G039600, Prupe.4G040000, Prupe.4G040700, Prupe.4G040800, Prupe.4G041200, Prupe.4G042200, Prupe.4G042900, Prupe.4G044500, Prupe.4G044700, Prupe.4G045200, Prupe.4G045300, Prupe.4G046100, Prupe.4G046400, Prupe.4G046700, Prupe.4G047400, Prupe.4G048600, Prupe.4G049500, Prupe.4G049600, Prupe.4G050500, Prupe.4G050700, Prupe.4G050800, Prupe.4G051100, Prupe.4G052000, Prupe.4G052100,
Prupe.4G052700, Prupe.4G053400, Prupe.4G053600, Prupe.4G053800, Prupe.4G053900, Prupe.4G054200, Prupe.4G054500, Prupe.4G055000, Prupe.4G056600, Prupe.4G057000, Prupe.4G057200, Prupe.4G058000, Prupe.4G059500, Prupe.4G059900, Prupe.4G062000, Prupe.4G062300, Prupe.4G063000, Prupe.4G063100, Prupe.4G063400, Prupe.4G063700, Prupe.4G064400, Prupe.4G064700, Prupe.4G065500, Prupe.4G066000, Prupe.4G066100,
Prupe.4G067600, Prupe.4G068100, Prupe.4G068700, Prupe.4G069000, Prupe.4G069700, Prupe.4G070300, Prupe.4G070500, Prupe.4G070900, Prupe.4G071300, Prupe.4G071600, Prupe.4G072000, Prupe.4G072900, Prupe.4G073000, Prupe.4G073100, Prupe.4G074000, Prupe.4G074700, Prupe.4G075200, Prupe.4G075400, Prupe.4G075500, Prupe.4G076600, Prupe.4G076700, Prupe.4G077000, Prupe.4G078100, Prupe.4G078200, Prupe.4G078600,
Prupe.4G078800, Prupe.4G078900, Prupe.4G079200, Prupe.4G079300, Prupe.4G079600, Prupe.4G079900, Prupe.4G080300, Prupe.4G083100, Prupe.4G083200, Prupe.4G083400, Prupe.4G083600, Prupe.4G083700, Prupe.4G084300, Prupe.4G084400, Prupe.4G086100, Prupe.4G086400, Prupe.4G088300, Prupe.4G088900, Prupe.4G091100, Prupe.4G091300, Prupe.4G091400, Prupe.4G091700, Prupe.4G092800, Prupe.4G093000, Prupe.4G096300,
Prupe.4G098300, Prupe.4G099200, Prupe.4G099400, Prupe.4G099600, Prupe.4G099900, Prupe.4G101700, Prupe.4G103900, Prupe.4G104000, Prupe.4G104200, Prupe.4G104400, Prupe.4G104800, Prupe.4G104900, Prupe.4G105000, Prupe.4G105100, Prupe.4G105700, Prupe.4G106300, Prupe.4G106400, Prupe.4G106500, Prupe.4G106700, Prupe.4G106800, Prupe.4G108000, Prupe.4G108200, Prupe.4G108500, Prupe.4G111600, Prupe.4G111700,
Prupe.4G111900, Prupe.4G112000, Prupe.4G112200, Prupe.4G112700, Prupe.4G113100, Prupe.4G113600, Prupe.4G113800, Prupe.4G114400, Prupe.4G116100, Prupe.4G116400, Prupe.4G116600, Prupe.4G116800, Prupe.4G116900, Prupe.4G117000, Prupe.4G117300, Prupe.4G118300, Prupe.4G118400, Prupe.4G118600, Prupe.4G119400, Prupe.4G119500, Prupe.4G120300, Prupe.4G120600, Prupe.4G120900, Prupe.4G121000, Prupe.4G121800,
Prupe.4G122200, Prupe.4G122600, Prupe.4G123900, Prupe.4G125100, Prupe.4G127000, Prupe.4G128400, Prupe.4G128900, Prupe.4G129800, Prupe.4G129900, Prupe.4G130500, Prupe.4G131500, Prupe.4G131600, Prupe.4G131700, Prupe.4G132900, Prupe.4G133300, Prupe.4G134400, Prupe.4G135200, Prupe.4G135900, Prupe.4G137300, Prupe.4G137700, Prupe.4G139400, Prupe.4G139700, Prupe.4G140100, Prupe.4G140300, Prupe.4G140600,
Prupe.4G141000, Prupe.4G141500, Prupe.4G142000, Prupe.4G143000, Prupe.4G144100, Prupe.4G144300, Prupe.4G145600, Prupe.4G146200, Prupe.4G146900, Prupe.4G147900, Prupe.4G148600, Prupe.4G148800, Prupe.4G148900, Prupe.4G149900, Prupe.4G150000, Prupe.4G150200, Prupe.4G150700, Prupe.4G151100, Prupe.4G151700, Prupe.4G151800, Prupe.4G152300, Prupe.4G152600, Prupe.4G153700, Prupe.4G154600, Prupe.4G154700,
Prupe.4G155000, Prupe.4G155800, Prupe.4G156200, Prupe.4G157500, Prupe.4G157600, Prupe.4G157700, Prupe.4G157800, Prupe.4G158000, Prupe.4G158400, Prupe.4G159700, Prupe.4G160000, Prupe.4G160100, Prupe.4G160200, Prupe.4G161600, Prupe.4G162600, Prupe.4G163000, Prupe.4G163400, Prupe.4G164900, Prupe.4G167100, Prupe.4G167300, Prupe.4G167600, Prupe.4G168000, Prupe.4G168400, Prupe.4G169700, Prupe.4G170700,
Prupe.4G171200, Prupe.4G171500, Prupe.4G172500, Prupe.4G172700, Prupe.4G172800, Prupe.4G173400, Prupe.4G174500, Prupe.4G174600, Prupe.4G176200, Prupe.4G176500, Prupe.4G177400, Prupe.4G177600, Prupe.4G177900, Prupe.4G179100, Prupe.4G179400, Prupe.4G179600, Prupe.4G180000, Prupe.4G180100, Prupe.4G180300, Prupe.4G180500, Prupe.4G181800, Prupe.4G182100, Prupe.4G183200, Prupe.4G183300, Prupe.4G183900,
Prupe.4G184000, Prupe.4G184900, Prupe.4G185400, Prupe.4G185900, Prupe.4G186300, Prupe.4G186400, Prupe.4G187700, Prupe.4G188100, Prupe.4G188200, Prupe.4G188300, Prupe.4G189700, Prupe.4G189800, Prupe.4G190400, Prupe.4G191100, Prupe.4G191800, Prupe.4G192100, Prupe.4G192600, Prupe.4G194500, Prupe.4G196200, Prupe.4G196600, Prupe.4G196800, Prupe.4G197300, Prupe.4G197700, Prupe.4G197800, Prupe.4G197900,
Prupe.4G198500, Prupe.4G200700, Prupe.4G200900, Prupe.4G201900, Prupe.4G202300, Prupe.4G202400, Prupe.4G202700, Prupe.4G203000, Prupe.4G204000, Prupe.4G204200, Prupe.4G204700, Prupe.4G205000, Prupe.4G205400, Prupe.4G205600, Prupe.4G206000, Prupe.4G206100, Prupe.4G206400, Prupe.4G207100, Prupe.4G207600, Prupe.4G207700, Prupe.4G209200, Prupe.4G209400, Prupe.4G209500, Prupe.4G209800, Prupe.4G210200,
Prupe.4G210700, Prupe.4G210800, Prupe.4G211000, Prupe.4G211400, Prupe.4G212200, Prupe.4G213200, Prupe.4G214500, Prupe.4G215200, Prupe.4G215400, Prupe.4G216000, Prupe.4G216400, Prupe.4G216700, Prupe.4G216900, Prupe.4G217800, Prupe.4G218600, Prupe.4G218800, Prupe.4G219500, Prupe.4G219900, Prupe.4G220800, Prupe.4G221300, Prupe.4G221600, Prupe.4G223100, Prupe.4G223900, Prupe.4G224300, Prupe.4G224400,
Prupe.4G224800, Prupe.4G225000, Prupe.4G225100, Prupe.4G225200, Prupe.4G225400, Prupe.4G225600, Prupe.4G226100, Prupe.4G226400, Prupe.4G227100, Prupe.4G227800, Prupe.4G227900, Prupe.4G228600, Prupe.4G228800, Prupe.4G229900, Prupe.4G230800, Prupe.4G231100, Prupe.4G231200, Prupe.4G231300, Prupe.4G231700, Prupe.4G232000, Prupe.4G232700, Prupe.4G233700, Prupe.4G233900, Prupe.4G234100, Prupe.4G234700,
Prupe.4G236100, Prupe.4G236500, Prupe.4G236600, Prupe.4G236700, Prupe.4G236800, Prupe.4G239500, Prupe.4G239800, Prupe.4G240400, Prupe.4G241000, Prupe.4G241700, Prupe.4G242300, Prupe.4G242600, Prupe.4G243400, Prupe.4G243500, Prupe.4G243600, Prupe.4G245000, Prupe.4G245100, Prupe.4G245400, Prupe.4G245900, Prupe.4G246900, Prupe.4G248300, Prupe.4G248900, Prupe.4G249700, Prupe.4G250000, Prupe.4G250300,
Prupe.4G250600, Prupe.4G251800, Prupe.4G253500, Prupe.4G253700, Prupe.4G254000, Prupe.4G254400, Prupe.4G255100, Prupe.4G255300, Prupe.4G255700, Prupe.4G256500, Prupe.4G256900, Prupe.4G257400, Prupe.4G257500, Prupe.4G257700, Prupe.4G258100, Prupe.4G258800, Prupe.4G259800, Prupe.4G260000, Prupe.4G262000, Prupe.4G263700, Prupe.4G265200, Prupe.4G265500, Prupe.4G266000, Prupe.4G266100, Prupe.4G266500,
Prupe.4G266900, Prupe.4G267500, Prupe.4G267700, Prupe.4G269100, Prupe.4G269300, Prupe.4G270800, Prupe.4G271000, Prupe.4G271900, Prupe.4G272000, Prupe.4G272400, Prupe.4G273000, Prupe.4G273500, Prupe.4G273600, Prupe.4G273800, Prupe.4G275600, Prupe.4G277400, Prupe.4G277600, Prupe.4G277700, Prupe.4G279200, Prupe.4G279400, Prupe.4G279600, Prupe.4G280200, Prupe.4G280500, Prupe.4G280800, Prupe.4G282700,
Prupe.4G286300, Prupe.4G286400, Prupe.4G286500, Prupe.4G286600, Prupe.4G286800, Prupe.4G287200, Prupe.4G288300, Prupe.4G288700, Prupe.5G000100, Prupe.5G000500, Prupe.5G000800, Prupe.5G001600, Prupe.5G002400, Prupe.5G002600, Prupe.5G004200, Prupe.5G004800, Prupe.5G005100, Prupe.5G005300, Prupe.5G005400, Prupe.5G005800, Prupe.5G006300, Prupe.5G006700, Prupe.5G007200, Prupe.5G007400, Prupe.5G008900,
Prupe.5G009100, Prupe.5G009400, Prupe.5G010200, Prupe.5G011400, Prupe.5G012800, Prupe.5G013400, Prupe.5G013500, Prupe.5G013900, Prupe.5G014100, Prupe.5G015000, Prupe.5G015400, Prupe.5G016400, Prupe.5G016700, Prupe.5G017200, Prupe.5G018300, Prupe.5G018500, Prupe.5G018700, Prupe.5G018900, Prupe.5G019700, Prupe.5G020500, Prupe.5G021200, Prupe.5G021400, Prupe.5G022900, Prupe.5G023200, Prupe.5G023400,
Prupe.5G024400, Prupe.5G025700, Prupe.5G026300, Prupe.5G027100, Prupe.5G027400, Prupe.5G027900, Prupe.5G028300, Prupe.5G028400, Prupe.5G028600, Prupe.5G028800, Prupe.5G029100, Prupe.5G029500, Prupe.5G029800, Prupe.5G030000, Prupe.5G030100, Prupe.5G030600, Prupe.5G030900, Prupe.5G031400, Prupe.5G031500, Prupe.5G031600, Prupe.5G031700, Prupe.5G031800, Prupe.5G031900, Prupe.5G032000, Prupe.5G032200,
Prupe.5G032500, Prupe.5G032900, Prupe.5G033000, Prupe.5G033900, Prupe.5G034000, Prupe.5G035200, Prupe.5G035300, Prupe.5G035800, Prupe.5G035900, Prupe.5G036700, Prupe.5G037000, Prupe.5G037400, Prupe.5G038100, Prupe.5G039100, Prupe.5G039400, Prupe.5G039900, Prupe.5G040900, Prupe.5G041100, Prupe.5G041200, Prupe.5G041300, Prupe.5G041500, Prupe.5G041900, Prupe.5G042400, Prupe.5G043200, Prupe.5G043300,
Prupe.5G044000, Prupe.5G044100, Prupe.5G044200, Prupe.5G044400, Prupe.5G044700, Prupe.5G045600, Prupe.5G047400, Prupe.5G047800, Prupe.5G047900, Prupe.5G048600, Prupe.5G049800, Prupe.5G050100, Prupe.5G050300, Prupe.5G051700, Prupe.5G053200, Prupe.5G053500, Prupe.5G053600, Prupe.5G054700, Prupe.5G054800, Prupe.5G055300, Prupe.5G055400, Prupe.5G056900, Prupe.5G057000, Prupe.5G058000, Prupe.5G058100,
Prupe.5G058300, Prupe.5G058400, Prupe.5G058500, Prupe.5G059000, Prupe.5G059600, Prupe.5G059700, Prupe.5G060700, Prupe.5G060900, Prupe.5G061200, Prupe.5G061300, Prupe.5G061600, Prupe.5G062000, Prupe.5G063800, Prupe.5G064200, Prupe.5G064400, Prupe.5G065100, Prupe.5G065600, Prupe.5G066800, Prupe.5G066900, Prupe.5G067500, Prupe.5G067700, Prupe.5G067900, Prupe.5G068500, Prupe.5G070200, Prupe.5G070400,
Prupe.5G071100, Prupe.5G071300, Prupe.5G071500, Prupe.5G072000, Prupe.5G072300, Prupe.5G072600, Prupe.5G073500, Prupe.5G073600, Prupe.5G073700, Prupe.5G073900, Prupe.5G074300, Prupe.5G074700, Prupe.5G076500, Prupe.5G076700, Prupe.5G077300, Prupe.5G078900, Prupe.5G079600, Prupe.5G080000, Prupe.5G080300, Prupe.5G080600, Prupe.5G080900, Prupe.5G081100, Prupe.5G083400, Prupe.5G084100, Prupe.5G086700,
Prupe.5G088000, Prupe.5G088800, Prupe.5G089600, Prupe.5G091100, Prupe.5G091500, Prupe.5G091600, Prupe.5G091800, Prupe.5G092100, Prupe.5G092600, Prupe.5G093300, Prupe.5G093500, Prupe.5G093900, Prupe.5G094900, Prupe.5G095000, Prupe.5G095400, Prupe.5G095500, Prupe.5G095900, Prupe.5G097200, Prupe.5G097400, Prupe.5G097500, Prupe.5G097600, Prupe.5G098200, Prupe.5G098700, Prupe.5G098800, Prupe.5G099200,
Prupe.5G099500, Prupe.5G099800, Prupe.5G100100, Prupe.5G101300, Prupe.5G101600, Prupe.5G103500, Prupe.5G103800, Prupe.5G104500, Prupe.5G104800, Prupe.5G105000, Prupe.5G105400, Prupe.5G105900, Prupe.5G107100, Prupe.5G107200, Prupe.5G107400, Prupe.5G107500, Prupe.5G107600, Prupe.5G107700, Prupe.5G108000, Prupe.5G108200, Prupe.5G109300, Prupe.5G110700, Prupe.5G111300, Prupe.5G111500, Prupe.5G112700,
Prupe.5G113200, Prupe.5G113900, Prupe.5G114000, Prupe.5G114300, Prupe.5G115100, Prupe.5G115400, Prupe.5G116000, Prupe.5G118400, Prupe.5G119200, Prupe.5G120000, Prupe.5G120300, Prupe.5G121100, Prupe.5G121300, Prupe.5G121500, Prupe.5G122800, Prupe.5G124000, Prupe.5G125300, Prupe.5G125600, Prupe.5G126200, Prupe.5G126300, Prupe.5G126700, Prupe.5G126900, Prupe.5G127300, Prupe.5G128400, Prupe.5G130100,
Prupe.5G130200, Prupe.5G130900, Prupe.5G131300, Prupe.5G131400, Prupe.5G132000, Prupe.5G132500, Prupe.5G133300, Prupe.5G133400, Prupe.5G134400, Prupe.5G135400, Prupe.5G135800, Prupe.5G135900, Prupe.5G136000, Prupe.5G136100, Prupe.5G137200, Prupe.5G137400, Prupe.5G137700, Prupe.5G137900, Prupe.5G138300, Prupe.5G139800, Prupe.5G140300, Prupe.5G141700, Prupe.5G142100, Prupe.5G142200, Prupe.5G142300,
Prupe.5G143100, Prupe.5G145300, Prupe.5G145500, Prupe.5G147600, Prupe.5G147700, Prupe.5G148000, Prupe.5G148800, Prupe.5G150000, Prupe.5G150300, Prupe.5G150400, Prupe.5G150800, Prupe.5G151200, Prupe.5G151300, Prupe.5G151600, Prupe.5G151900, Prupe.5G152100, Prupe.5G152400, Prupe.5G153600, Prupe.5G153800, Prupe.5G153900, Prupe.5G154600, Prupe.5G156000, Prupe.5G156700, Prupe.5G156800, Prupe.5G157000,
Prupe.5G157600, Prupe.5G157700, Prupe.5G157800, Prupe.5G158000, Prupe.5G158300, Prupe.5G158500, Prupe.5G158700, Prupe.5G158800, Prupe.5G159100, Prupe.5G159200, Prupe.5G159700, Prupe.5G160700, Prupe.5G161500, Prupe.5G161700, Prupe.5G161800, Prupe.5G162800, Prupe.5G163100, Prupe.5G163200, Prupe.5G164100, Prupe.5G165100, Prupe.5G165300, Prupe.5G165800, Prupe.5G166200, Prupe.5G166300, Prupe.5G166700,
Prupe.5G167200, Prupe.5G167300, Prupe.5G168200, Prupe.5G168500, Prupe.5G168700, Prupe.5G169000, Prupe.5G170500, Prupe.5G170600, Prupe.5G171000, Prupe.5G171300, Prupe.5G172800, Prupe.5G174500, Prupe.5G175200, Prupe.5G175600, Prupe.5G175900, Prupe.5G176100, Prupe.5G177500, Prupe.5G177600, Prupe.5G178300, Prupe.5G178600, Prupe.5G178900, Prupe.5G179300, Prupe.5G182200, Prupe.5G182300, Prupe.5G182600,
Prupe.5G182800, Prupe.5G183400, Prupe.5G184000, Prupe.5G184300, Prupe.5G184500, Prupe.5G184700, Prupe.5G185000, Prupe.5G185200, Prupe.5G186200, Prupe.5G186500, Prupe.5G186900, Prupe.5G187700, Prupe.5G188200, Prupe.5G189900, Prupe.5G190100, Prupe.5G190200, Prupe.5G190300, Prupe.5G190600, Prupe.5G190900, Prupe.5G191300, Prupe.5G193000, Prupe.5G193500, Prupe.5G193800, Prupe.5G194400, Prupe.5G194900,
Prupe.5G195300, Prupe.5G195400, Prupe.5G197000, Prupe.5G197300, Prupe.5G197400, Prupe.5G198400, Prupe.5G198900, Prupe.5G199000, Prupe.5G199100, Prupe.5G199400, Prupe.5G199600, Prupe.5G200900, Prupe.5G201200, Prupe.5G201400, Prupe.5G201600, Prupe.5G202300, Prupe.5G202900, Prupe.5G203200, Prupe.5G203400, Prupe.5G203700, Prupe.5G203900, Prupe.5G204800, Prupe.5G205200, Prupe.5G205300, Prupe.5G205400,
Prupe.5G205600, Prupe.5G206600, Prupe.5G206700, Prupe.5G207200, Prupe.5G209200, Prupe.5G210300, Prupe.5G210800, Prupe.5G211000, Prupe.5G211200, Prupe.5G211500, Prupe.5G212500, Prupe.5G213300, Prupe.5G214000, Prupe.5G215600, Prupe.5G216200, Prupe.5G217400, Prupe.5G218300, Prupe.5G219100, Prupe.5G219300, Prupe.5G219400, Prupe.5G220200, Prupe.5G221800, Prupe.5G221900, Prupe.5G222400, Prupe.5G222500,
Prupe.5G224800, Prupe.5G225400, Prupe.5G226000, Prupe.5G226100, Prupe.5G226200, Prupe.5G226300, Prupe.5G226600, Prupe.5G227300, Prupe.5G228900, Prupe.5G229500, Prupe.5G230300, Prupe.5G230500, Prupe.5G232000, Prupe.5G232600, Prupe.5G233600, Prupe.5G233900, Prupe.5G235200, Prupe.5G235300, Prupe.5G235400, Prupe.5G235900, Prupe.5G237900, Prupe.5G238800, Prupe.5G239300, Prupe.5G239500, Prupe.5G240100,
Prupe.5G240800, Prupe.5G241100, Prupe.5G241200, Prupe.5G241400, Prupe.5G241600, Prupe.5G242000, Prupe.5G242600, Prupe.5G242700, Prupe.5G243100, Prupe.5G243600, Prupe.5G245000, Prupe.6G000100, Prupe.6G000900, Prupe.6G001600, Prupe.6G001800, Prupe.6G002700, Prupe.6G003800, Prupe.6G005700, Prupe.6G006200, Prupe.6G006400, Prupe.6G006900, Prupe.6G007500, Prupe.6G008800, Prupe.6G009300, Prupe.6G009600

Regulon: Prupe.5G173100 targets
